Valine, leucine and isoleucine degradation in Peterkaempfera bronchialis
Subsystem of 2126346.6 (emmamglass/ProbioticsAndWomensHealth), a genome-scale metabolic model of Peterkaempfera bronchialis. It holds 23 reactions and 83 genes.
The model file names no subsystems; reactions are grouped by the subsystem or pathway that their identifiers have in BiGG, VMH, KEGG or MetaCyc, so a group may be only a fragment of its pathway.
The model names genes by KEGG entries, such as stri:C7M71_020860. These are probably homologs, not this organism's own genes.

- L-methylmalonyl-CoA <=> D-methylmalonyl-CoA in the cytosol. Methylmalonyl-Coa Epimerase (EC 5.1.99.1), encoded by stri:C7M71_020860 or tmr:Tmar_1727 or abas:ACPOL_5574.
- L-methylmalonyl-CoA <=> Succinyl-CoA in the cytosol. (R)-Methylmalonyl-Coa Coa-Carbonylmutase (EC 5.4.99.2), encoded by stri:C7M71_029295 or stri:C7M71_011455 or stri:C7M71_007235 or stri:C7M71_011185 or stri:C7M71_029290 or stri:C7M71_020920.
- (2R)-3-hydroxy-2-methylpropanoate + NAD <=> (2S)-2-methyl-3-oxopropanoate + NADH + H+ in the cytosol. 3-Hydroxy-2-methylpropanoate:NAD+ oxidoreductase (EC 1.1.1.31, 1.1.1.35), encoded by stri:C7M71_025550 or blut:EW640_11700 or bpm:BURPS1710b_0030 or sro:Sros_6151 or stri:C7M71_026690 or fre:Franean1_1631 or prh:LT40_11770 or brc:BCCGELA001_25885 or sci:B446_30385 or rhh:E0Z06_08640 or sve:SVEN_5575 or stri:C7M71_029185.
- NAD + CoA + (2S)-2-methyl-3-oxopropanoate <=> NADH + CO2 + Propionyl-CoA in the cytosol. Methylmalonate-Semialdehyde Dehydrogenase (Acylating) (EC 1.2.1.27), encoded by salf:SMD44_08361 or stri:C7M71_021805.
- 2-Methylacetoacetyl-CoA + CoA <=> Acetyl-CoA + Propionyl-CoA in the cytosol. Acetyl-Coa C-Acyltransferase (EC 2.3.1.16, 2.3.1.9), encoded by stri:C7M71_000540 or stri:C7M71_001160 or stri:C7M71_018425 or stri:C7M71_023280.
- ATP + Propionyl-CoA + H2CO3 => ADP + Phosphate + H+ + D-methylmalonyl-CoA in the cytosol. Propionyl-Coa Carboxylase (EC 6.4.1.3), encoded by stri:C7M71_009600 or stri:C7M71_010925 or afo:Afer_0231 or abai:IMCC26256_11171 or stri:C7M71_010900.
- Isovaleryl-CoA + FAD <=> Dimethylacryloyl-CoA + FADH2 in the cytosol. Isovaleryl-Coa Dehydrogenase (EC 1.3.8.4, 1.3.99.10, 1.3.99.3), encoded by sld:T261_1742 or pbm:CL52_00325 or fre:Franean1_4497 or gom:D7316_02529 or mhas:MHAS_03063 or stri:C7M71_000615 or tbh:Tbon_09115 or stri:C7M71_004050 or stri:C7M71_000360 or stri:C7M71_026855 or stri:C7M71_018430 or ngv:CDO52_13495 or aol:S58_21410 or rpa:RPA1710 or rha:RHA1_ro10306 or rpa:RPA1709 or mtc:MT1719 or stri:C7M71_000355.
- H2O + Dimethylacryloyl-CoA <=> 3-Hydroxyisovaleryl-CoA in the cytosol. Enoyl-Coa Hydratase, 3-Hydroxyisovaleryl-Coa Forming (EC 4.2.1.17), encoded by stri:C7M71_029460 or stri:C7M71_000520 or sok:D0B54_16600 or stri:C7M71_000475 or dex:HWD60_13890 or oan:Oant_0715 or stri:C7M71_003575 or stri:C7M71_000435 or sls:SLINC_8477 or rhh:E0Z06_08640 or stri:C7M71_000405 or pdr:H681_14805.
- ATP + H2CO3 + Dimethylacryloyl-CoA => ADP + Phosphate + H+ + 3-Methylglutaconyl-CoA in the cytosol. Beta-Methylcrotonyl-Coa Carboxylase (EC 6.4.1.4), encoded by stri:C7M71_009595.
- HMG-CoA <=> 3-Methylglutaconyl-CoA + H2O in the cytosol. Methylglutaconyl-Coa Hydratase (EC 4.2.1.18), encoded by pue:FV140_01520.
- Methacrylyl-CoA + H2O <=> (S)-3-Hydroxyisobutyryl-CoA in the cytosol. (S)-3-Hydroxyisobutyryl-CoA hydro-lyase (EC 4.2.1.17), encoded by stri:C7M71_029460 or stri:C7M71_000520 or sok:D0B54_16600 or stri:C7M71_000475 or dex:HWD60_13890 or oan:Oant_0715 or stri:C7M71_003575 or stri:C7M71_000435 or sls:SLINC_8477 or rhh:E0Z06_08640 or stri:C7M71_000405 or pdr:H681_14805.
- 2-methyl-3-hydroxy-butyryl-CoA <=> Tiglyl-CoA + H2O in the cytosol. Unsaturated Acyl-Coa Hydratase (EC 4.2.1.17), encoded by stri:C7M71_029460 or stri:C7M71_000520 or sok:D0B54_16600 or stri:C7M71_000475 or dex:HWD60_13890 or oan:Oant_0715 or stri:C7M71_003575 or stri:C7M71_000435 or sls:SLINC_8477 or rhh:E0Z06_08640 or stri:C7M71_000405 or pdr:H681_14805.
- NAD + 2-methyl-3-hydroxy-butyryl-CoA <=> NADH + H+ + 2-Methylacetoacetyl-CoA in the cytosol. (2S,3S)-3-hydroxy-2-methylbutanoyl-CoA:NAD+ oxidoreductase (EC 1.1.1.178, 1.1.1.35), encoded by sure:SporoP32a_04750 or sale:EPH95_16455 or bsj:UP17_03735 or rhh:E0Z06_08640.
- 2-Oxoglutarate + L-Valine <=> 3-Methyl-2-oxobutanoate + L-Glutamate in the cytosol. Valine Transaminase (EC 2.6.1.42, 2.6.1.6), encoded by stri:C7M71_021285 or stri:C7M71_028120.
- L-Isoleucine + 2-Oxoglutarate <=> 3MOP + L-Glutamate in the cytosol. Isoleucine Transaminase (EC 2.6.1.42), encoded by stri:C7M71_021285 or stri:C7M71_028120.
- L-Leucine + 2-Oxoglutarate <=> 4MOP + L-Glutamate in the cytosol. BRANCHED-CHAINAMINOTRANSFERLEU-RXN (EC 2.6.1.42, 2.6.1.6, 2.6.1.67), encoded by stri:C7M71_021285 or stri:C7M71_028120.
- 2-Oxoglutarate + L-3-Amino-isobutyrate <=> L-Glutamate + 3-Oxo-2-methylpropanoate in the cytosol. L-3-Amino-isobutanoate:2-oxoglutarate aminotransferase (EC 2.6.1.22), encoded by stri:C7M71_026245 or stri:C7M71_016955 or stri:C7M71_021835.
- 3-Oxo-2-methylpropanoate + H2O + NAD <=> Methylmalonate + NADH + 2 H+ in the cytosol. (S)-Methylmalonate semialdehyde:NAD+ oxidoreductase (EC 1.2.1.3), encoded by cgd:CR3_4330 or stri:C7M71_029985 or sld:T261_0279 or nml:Namu_1348 or sma:SAVERM_2579 or stro:STRMOE7_31445 or ksk:KSE_20400 or stri:C7M71_011010.
- TPP + H+ + 4MOP <=> 3-Methyl-1-hydroxybutyl-TPP + CO2 in the cytosol. 3-methyl-2-oxobutanoate dehydrogenase, 4-Methyl-2-oxopentanoate transforming (EC 1.2.4.4), encoded by phm:PSMK_10410 or rtr:RTCIAT899_CH13570 or sta:STHERM_c19760.
- TPP + H+ + 3MOP <=> 2-Methyl-1-hydroxybutyl-TPP + CO2 in the cytosol. 3-methyl-2-oxobutanoate dehydrogenase, 3-Methyl-2-oxopentanoate transforming (EC 1.2.4.4), encoded by phm:PSMK_10410 or rtr:RTCIAT899_CH13570 or sta:STHERM_c19760.
- TPP + H+ + 3-Methyl-2-oxobutanoate <=> CO2 + 2-Methyl-1-hydroxypropyl-TPP in the cytosol. 3-methyl-2-oxobutanoate dehydrogenase (EC 1.2.4.4), encoded by phm:PSMK_10410 or rtr:RTCIAT899_CH13570 or sta:STHERM_c19760.
- 2-Methyl-1-hydroxypropyl-TPP + Lipoamide <=> TPP + S-(2-Methylpropionyl)-dihydrolipoamide in the cytosol. 3-methyl-2-oxobutanoate dehydrogenase, 2-Methyl-1-hydroxypropyl-ThPP transforming (EC 1.2.4.4), encoded by phm:PSMK_10410 or rtr:RTCIAT899_CH13570 or sta:STHERM_c19760.
- H2O + NAD + L-Valine <=> NADH + NH3 + H+ + 3-Methyl-2-oxobutanoate in the cytosol. L-Valine:NAD+ oxidoreductase(deaminating) (EC 1.4.1.-, 1.4.1.23, 1.4.1.9), encoded by stri:C7M71_014185.